Serotonin biosynthesis in Labeo rohita

Class: Aromatic compound metabolism. Proteins placed by automatic annotation (unreviewed entries).

Sub-pathway: serotonin from L-tryptophan
Step 1 of 2: tryptophan 5-monooxygenase (EC 1.14.16.4). Genes: ROHU_012762 (A0A498L476), ROHU_022524 (A0A498N508)
  (6R)-L-erythro-5,6,7,8-tetrahydrobiopterin + L-tryptophan + O2 = 5-hydroxy-L-tryptophan + (4aS,6R)-4a-hydroxy-L-erythro-5,6,7,8-tetrahydrobiopterin [RHEA:16709]
